A KEGG organism pathway
Organism: Gordonia rubripertincta (Prokaryotes > Bacteria > Actinomycetota > Gordonia)
The steps and any description are KEGG's general ones. This genome's genes are matched to them by orthology.

Reactions:
- Dolichyl phosphate D-mannose + [Protein]-L-serine <=> Dolichyl phosphate + G13027 (R07620, EC 2.4.1.109). Catalysed by dolichyl-phosphate-mannose-protein mannosyltransferase: pmt (GCWB2_07415).

This pathway is Other types of O-glycan biosynthesis - Gordonia rubripertincta.
KEGG pathway gru00514
Class: Metabolism > Glycan biosynthesis and metabolism

O-linked glycosylation is the attachment of monosaccharides to the hydroxyl groups of amino acids, mostly serine and threonine, and is found in eukaryotes, archaea and bacteria. O-glycans exhibit diverse types of modifications where the innermost monosaccharide is N-acetylgalactosamine (map00512), mannose in mammals (map00515), and others (this map) including N-acetylglucosamine, fucose, glucose, galactose, mannose in yeast and arabinose in plants.
